# Vesicle trafficking > Golgi-ER retrograde trafficking > vesicle tethering > COG tethering complex

Organism: Vanilla planifolia
Source: MapMan bin assignment (PLAZA 5.0)

Vesicle trafficking > Golgi-ER retrograde trafficking > vesicle tethering > COG tethering complex > component COG1 (1):
HPP92_017521

Vesicle trafficking > Golgi-ER retrograde trafficking > vesicle tethering > COG tethering complex > component COG2 (2):
- HPP92_006979
- HPP92_007000

Vesicle trafficking > Golgi-ER retrograde trafficking > vesicle tethering > COG tethering complex > component COG3 (1):
- HPP92_012790

Vesicle trafficking > Golgi-ER retrograde trafficking > vesicle tethering > COG tethering complex > component COG4 (1):
- HPP92_001559

Vesicle trafficking > Golgi-ER retrograde trafficking > vesicle tethering > COG tethering complex > component COG5 (1):
- HPP92_002195

Vesicle trafficking > Golgi-ER retrograde trafficking > vesicle tethering > COG tethering complex > component COG6 (1):
- HPP92_018761

Vesicle trafficking > Golgi-ER retrograde trafficking > vesicle tethering > COG tethering complex > component COG7 (3):
HPP92_005318, HPP92_005319, HPP92_005328

Vesicle trafficking > Golgi-ER retrograde trafficking > vesicle tethering > COG tethering complex > component COG8 (1):
HPP92_005529

Identifier: 22.2.3.1
Parent bin: Vesicle trafficking > Golgi-ER retrograde trafficking > vesicle tethering
Child terms with annotated genes: Vesicle trafficking > Golgi-ER retrograde trafficking > vesicle tethering > COG tethering complex > component COG1 (1); Vesicle trafficking > Golgi-ER retrograde trafficking > vesicle tethering > COG tethering complex > component COG2 (2); Vesicle trafficking > Golgi-ER retrograde trafficking > vesicle tethering > COG tethering complex > component COG3 (1); Vesicle trafficking > Golgi-ER retrograde trafficking > vesicle tethering > COG tethering complex > component COG4 (1); Vesicle trafficking > Golgi-ER retrograde trafficking > vesicle tethering > COG tethering complex > component COG5 (1); Vesicle trafficking > Golgi-ER retrograde trafficking > vesicle tethering > COG tethering complex > component COG6 (1); Vesicle trafficking > Golgi-ER retrograde trafficking > vesicle tethering > COG tethering complex > component COG7 (3); Vesicle trafficking > Golgi-ER retrograde trafficking > vesicle tethering > COG tethering complex > component COG8 (1)
